Organism: Moraxella catarrhalis. Proteins placed by automatic annotation (unreviewed entries).

Sub-pathway: malonyl-CoA from acetyl-CoA
Step 1 of 1: biotin carboxylase (EC 6.3.4.14). Genes: AO384_1998 (A0A198UDZ7), AO384_2117 (A0A198UEE3)
  N(6)-biotinyl-L-lysyl-[protein] + hydrogencarbonate + ATP = N(6)-carboxybiotinyl-L-lysyl-[protein] + ADP + phosphate + H(+) [RHEA:13501]
Step 1 of 1: acetyl-CoA carboxytransferase (EC 2.1.3.15). Genes: accD (AO384_0567, A0A198UME5), accA (AO384_0258, A0A198UNS9), accA (AO370_1041, A0A198WX71), accD (EJK53_1743, A0A3A9KTZ6)
  N(6)-carboxybiotinyl-L-lysyl-[protein] + acetyl-CoA = N(6)-biotinyl-L-lysyl-[protein] + malonyl-CoA [RHEA:54728]

Pathway: malonyl-CoA biosynthesis (lipid metabolism) in Moraxella catarrhalis.
